Lysine biosynthesis in Alkalibacter rhizosphaerae ES005

Genome GCF_017352215.1 (Clostridia); 10 of 12 orthologous groups present.

- MetL1, Aspartate kinase (COG0527; EC 2.7.2.4): J0B03_RS00490 (WP_207299947.1, 393 aa), J0B03_RS02565 (WP_207300312.1, 402 aa), J0B03_RS11975 (WP_207299825.1, 401 aa)
  L-aspartate + ATP = 4-phospho-L-aspartate + ADP
- Asd, Aspartate-semialdehyde dehydrogenase (COG0136; EC 1.2.1.11): J0B03_RS11995 (WP_207299829.1, 334 aa)
  L-aspartate 4-semialdehyde + phosphate + NADP(+) = 4-phospho-L-aspartate + NADPH + H(+)
- DapA, 4-hydroxy-tetrahydrodipicolinate synthase (COG0329; EC 4.3.3.7): J0B03_RS11990 (WP_207299828.1, 293 aa)
  L-aspartate 4-semialdehyde + pyruvate = (2S,4S)-4-hydroxy-2,3,4,5-tetrahydrodipicolinate + H2O + H(+)
- DapB, 4-hydroxy-tetrahydrodipicolinate reductase (COG0289; EC 1.17.1.8): J0B03_RS11985 (WP_207299827.1, 250 aa)
  (1) (S)-2,3,4,5-tetrahydrodipicolinate + NAD(+) + H2O = (2S,4S)-4-hydroxy-2,3,4,5-tetrahydrodipicolinate + NADH + H(+). (2) (S)-2,3,4,5-tetrahydrodipicolinate + NADP(+) + H2O = (2S,4S)-4-hydroxy-2,3,4,5-tetrahydrodipicolinate + NADPH + H(+)
- DapD, Tetrahydrodipicolinate N-succinyltransferase (COG2171; EC 2.3.1.117): J0B03_RS11980 (WP_207299826.1, 243 aa)
  (S)-2,3,4,5-tetrahydrodipicolinate + succinyl-CoA + H2O = (S)-2-succinylamino-6-oxoheptanedioate + CoA
- AbgB, N-acetyldiaminopimelate deacetylase (COG1473; EC 3.5.1.47): J0B03_RS12000 (WP_207299830.1, 386 aa), J0B03_RS12085 (WP_207299842.1, 398 aa)
  N-acetyl-(2S,6S)-2,6-diaminopimelate + H2O = (2S,6S)-2,6-diaminopimelate + acetate
- DapF, Diaminopimelate epimerase (COG0253; EC 5.1.1.7): J0B03_RS01280 (WP_246798151.1, 87 aa), J0B03_RS01285 (WP_207300095.1, 197 aa)
  (2S,6S)-2,6-diaminopimelate = meso-2,6-diaminopimelate
- LysA, Diaminopimelate decarboxylase (COG0019; EC 4.1.1.20): J0B03_RS01845 (WP_207300193.1, 379 aa), J0B03_RS02190 (WP_207300251.1, 425 aa)
  meso-2,6-diaminopimelate + H(+) = L-lysine + CO2
- ARO8, 2-aminoadipate aminotransferase (COG1167; EC 2.6.1.39): J0B03_RS07570 (WP_207299033.1, 452 aa)
  L-2-aminoadipate + 2-oxoglutarate = 2-oxoadipate + L-glutamate
- Saccharopine reductase, EC 1.5.1.10 (COG1748): J0B03_RS01840 (WP_207300192.1, 399 aa)
Not found in this genome: LysX (COG0189), Lys2b (COG3320)
